Siroheme biosynthesis in Roseospira navarrensis

Class: Porphyrin-containing compound metabolism. Proteins placed by automatic annotation (unreviewed entries).

Sub-pathway: sirohydrochlorin from precorrin-2
Step 1 of 1: precorrin-2 dehydrogenase (EC 1.3.1.76). Genes: cobA (GHC57_16075, A0A7X1ZGN7)
  precorrin-2 + NAD(+) = sirohydrochlorin + NADH + 2 H(+) [RHEA:15613]

Not placed at a step:
Other members. Genes: cobA (GHC57_07310, A0A7X2D4L5)
